# Phenylalanine, tyrosine and tryptophan biosynthesis - Pelagerythrobacter marinus
KEGG pathway pmas00400
Organism: Pelagerythrobacter marinus (Prokaryotes > Bacteria > Alphaproteobacteria > Pelagerythrobacter)
The steps and any description are KEGG's general ones. This genome's genes are matched to them by orthology.
Only part of this genome's gene assignments is listed here.
Class: Metabolism > Amino acid metabolism

Tryptophan biosynthesis, chorismate => tryptophan (module M00023, complete in this genome):
(1) Chorismate => Anthranilate. Chorismate + Ammonia <=> Anthranilate + Pyruvate + H2O (R00985, EC 4.1.3.27). Catalysed by anthranilate synthase component I: NCF86_03195; anthranilate synthase component II: NCF86_03180. Alternatively: Chorismate + L-Glutamine <=> Anthranilate + Pyruvate + L-Glutamate (R00986, EC 4.1.3.27). Catalysed by anthranilate synthase component I: NCF86_03195; anthranilate synthase component II: NCF86_03180.
(2) Anthranilate <=> N-(5-Phospho-D-ribosyl)anthranilate. N-(5-Phospho-D-ribosyl)anthranilate + Diphosphate <=> Anthranilate + 5-Phospho-alpha-D-ribose 1-diphosphate (R01073, EC 2.4.2.18). Catalysed by anthranilate phosphoribosyltransferase: trpD (NCF86_03175).
(3) N-(5-Phospho-D-ribosyl)anthranilate <=> 1-(2-Carboxyphenylamino)-1-deoxy-D-ribulose 5-phosphate (R03509, EC 5.3.1.24). Catalysed by phosphoribosylanthranilate isomerase: NCF86_07560.
(4) 1-(2-Carboxyphenylamino)-1-deoxy-D-ribulose 5-phosphate <=> Indoleglycerol phosphate. 1-(2-Carboxyphenylamino)-1-deoxy-D-ribulose 5-phosphate <=> Indoleglycerol phosphate + CO2 + H2O (R03508, EC 4.1.1.48). Catalysed by indole-3-glycerol phosphate synthase: trpC (NCF86_07940).
(5) Indoleglycerol phosphate <=> L-Tryptophan. L-Serine + Indoleglycerol phosphate <=> L-Tryptophan + D-Glyceraldehyde 3-phosphate + H2O (R02722, EC 4.2.1.20). Catalysed by tryptophan synthase alpha chain: trpA (NCF86_07575); tryptophan synthase beta chain: trpB (NCF86_07570).

Phenylalanine biosynthesis, chorismate => phenylpyruvate => phenylalanine (module M00024, complete in this genome):
(1) Chorismate <=> Prephenate (R01715, EC 5.4.99.5). Catalysed by chorismate mutase: NCF86_06445.
(2) Prephenate => Phenylpyruvate. Prephenate <=> Phenylpyruvate + H2O + CO2 (R01373, EC 4.2.1.51). Catalysed by prephenate dehydratase: NCF86_00080.
(3) Phenylpyruvate <=> L-Phenylalanine. L-Phenylalanine + 2-Oxoglutarate <=> Phenylpyruvate + L-Glutamate (R00694, EC 2.6.1.57, 2.6.1.9). Catalysed by histidinol-phosphate aminotransferase: hisC (NCF86_14535); aromatic-amino-acid transaminase: NCF86_10200.

Tyrosine biosynthesis, chorismate => arogenate => tyrosine (module M00040, complete in this genome):
(1) Chorismate <=> Prephenate. Reaction R01715 (NCF86_06445), as in step 1 of module M00024.
(2) Prephenate => L-Arogenate. Oxaloacetate + L-Arogenate <=> L-Aspartate + Prephenate (R01731, EC 2.6.1.57). Catalysed by aromatic-amino-acid transaminase: NCF86_10200.
(3) L-Arogenate => L-Tyrosine. L-Arogenate + NAD+ <=> L-Tyrosine + CO2 + NADH + H+ (R00732, EC 1.3.1.43). Catalysed by cyclohexadieny/prephenate dehydrogenase: NCF86_14530.

Shikimate pathway, phosphoenolpyruvate + erythrose-4P => chorismate (module M00022, partly present):
(1) Phosphoenolpyruvate + D-Erythrose 4-phosphate => 2-Dehydro-3-deoxy-D-arabino-heptonate 7-phosphate. Phosphoenolpyruvate + D-Erythrose 4-phosphate + H2O <=> 2-Dehydro-3-deoxy-D-arabino-heptonate 7-phosphate + Orthophosphate (R01826, EC 2.5.1.54). Catalysed by 3-deoxy-7-phosphoheptulonate synthase: NCF86_02735.
(2) 2-Dehydro-3-deoxy-D-arabino-heptonate 7-phosphate => 3-Dehydroquinate. 2-Dehydro-3-deoxy-D-arabino-heptonate 7-phosphate <=> 3-Dehydroquinate + Orthophosphate (R03083, EC 4.2.3.4). Catalysed by 3-dehydroquinate synthase: aroB (NCF86_05905).
(3) 3-Dehydroquinate <=> 3-Dehydroshikimate. 3-Dehydroquinate <=> 3-Dehydroshikimate + H2O (R03084, EC 4.2.1.10). Catalysed by 3-dehydroquinate dehydratase II: NCF86_06530.
(4) 3-Dehydroshikimate <=> Shikimate. Reaction R02413.
(5) Shikimate => Shikimate 3-phosphate. ATP + Shikimate <=> ADP + Shikimate 3-phosphate (R02412, EC 2.7.1.71). Catalysed by shikimate kinase: NCF86_05900.
(6) Shikimate 3-phosphate <=> 5-O-(1-Carboxyvinyl)-3-phosphoshikimate. Phosphoenolpyruvate + Shikimate 3-phosphate <=> Orthophosphate + 5-O-(1-Carboxyvinyl)-3-phosphoshikimate (R03460, EC 2.5.1.19). Catalysed by 3-phosphoshikimate 1-carboxyvinyltransferase: aroA (NCF86_06815).
(7) 5-O-(1-Carboxyvinyl)-3-phosphoshikimate => Chorismate. 5-O-(1-Carboxyvinyl)-3-phosphoshikimate <=> Chorismate + Orthophosphate (R01714, EC 4.2.3.5). Catalysed by chorismate synthase: aroC (NCF86_14985).

Tyrosine biosynthesis, chorismate => HPP => tyrosine (module M00025, partly present):
(1) Chorismate <=> Prephenate. Reaction R01715 (NCF86_06445), as in step 1 of module M00024.
(2) Prephenate <=> 3-(4-Hydroxyphenyl)pyruvate. Prephenate + NAD+ <=> 3-(4-Hydroxyphenyl)pyruvate + CO2 + NADH + H+ (R01728, EC 1.3.1.12). Catalysed by cyclohexadieny/prephenate dehydrogenase: NCF86_14530.
(3) 3-(4-Hydroxyphenyl)pyruvate <=> L-Tyrosine. L-Tyrosine + 2-Oxoglutarate <=> 3-(4-Hydroxyphenyl)pyruvate + L-Glutamate (R00734, EC 2.6.1.57, 2.6.1.9). Catalysed by histidinol-phosphate aminotransferase: hisC; aromatic-amino-acid transaminase: NCF86_10200.

Further reactions:
- L-Arogenate => L-Phenylalanine. L-Arogenate <=> L-Phenylalanine + H2O + CO2 (R00691, EC 4.2.1.51). Catalysed by prephenate dehydratase: NCF86_00080.
- Indoleglycerol phosphate <=> Indole. Indoleglycerol phosphate <=> Indole + D-Glyceraldehyde 3-phosphate (R02340, EC 4.2.1.20). Catalysed by tryptophan synthase alpha chain: trpA; tryptophan synthase beta chain: trpB.
- Indole => L-Tryptophan. L-Serine + Indole <=> L-Tryptophan + H2O (R00674, EC 4.2.1.20). Catalysed by tryptophan synthase alpha chain: trpA; tryptophan synthase beta chain: trpB.
- L-Phenylalanine => L-Tyrosine. Tetrahydrobiopterin + L-Phenylalanine + Oxygen <=> Dihydrobiopterin + L-Tyrosine + H2O (R01795, EC 1.14.16.1). Catalysed by phenylalanine-4-hydroxylase: phhA (NCF86_14730).

Modules complete in this genome:
- Tryptophan biosynthesis, chorismate => tryptophan (M00023)
- Phenylalanine biosynthesis, chorismate => phenylpyruvate => phenylalanine (M00024)
- Tyrosine biosynthesis, chorismate => arogenate => tyrosine (M00040)
